Phospholipid metabolism in Propioniciclava coleopterorum

Class: Lipid metabolism. Proteins placed by automatic annotation (unreviewed entries).

Other members. Genes: pgsA (G7070_15295, A0A6G7Y9T7)
